DTTP biosynthesis in Sphingomonas montanisoli

Class: Pyrimidine metabolism. Proteins placed by automatic annotation (unreviewed entries).

Member: thymidylate synthase (EC 2.1.1.45). Genes: thyA (FYJ91_14140, A0A5D9C2L2)
  dUMP + (6R)-5,10-methylene-5,6,7,8-tetrahydrofolate = 7,8-dihydrofolate + dTMP [RHEA:12104]
